Organism: Martelella endophytica. Proteins placed by automatic annotation (unreviewed entries).

Member: preQ1 synthase (EC 1.7.1.13). Genes: queF (TM49_10235, A0A0D5LQC8)
  7-aminomethyl-7-carbaguanine + 2 NADP(+) = 7-cyano-7-carbaguanine + 2 NADPH + 3 H(+) [RHEA:13409]
Member: tRNA-guanosine(34) preQ1 transglycosylase (EC 2.4.2.29). Genes: tgt (TM49_16375, A0A0D5LT19)
  7-aminomethyl-7-carbaguanine + guanosine(34) in tRNA = 7-aminomethyl-7-carbaguanosine(34) in tRNA + guanine [RHEA:24104]
Member: S-adenosylmethionine:tRNA ribosyltransferase-isomerase (EC 2.4.99.17). Genes: queA (TM49_16380, A0A0D5LU80)
  7-aminomethyl-7-carbaguanosine(34) in tRNA + S-adenosyl-L-methionine = epoxyqueuosine(34) in tRNA + adenine + L-methionine + 2 H(+) [RHEA:32155]
Member: epoxyqueuosine reductase (EC 1.17.99.6). Genes: queG (TM49_21185, A0A0D5LV20)
  epoxyqueuosine(34) in tRNA + AH2 = queuosine(34) in tRNA + A + H2O [RHEA:32159]

Pathway: tRNA-queuosine biosynthesis (trna modification) in Martelella endophytica.
